A KEGG organism pathway
Organism: Microbacterium resistens (Prokaryotes > Bacteria > Actinomycetota > Microbacterium)
Projected from a reference pathway through KEGG orthologs, so not all of it need apply to this organism.

[Genes]
- mfd (K8F61_00780): transcription-repair coupling factor [K03723; EC 5.6.2.4]
- uvrA (K8F61_02765): excinuclease ABC subunit UvrA [K03701]
- uvrB (K8F61_02720): excinuclease ABC subunit UvrB [K03702]
- uvrC (K8F61_02770): excinuclease ABC subunit UvrC [K03703]
- K8F61_01460: ATP-dependent helicase [K03657; EC 5.6.2.4]
- K8F61_01475: ATP-dependent helicase [K03657; EC 5.6.2.4]
- K8F61_17980: UvrD-helicase domain-containing protein [K03657; EC 5.6.2.4]
- polA (K8F61_04220): DNA polymerase I [K02335; EC 2.7.7.7]
- ligA (K8F61_05730): NAD-dependent DNA ligase LigA [K01972; EC 6.5.1.2]
- K8F61_18965: DEAD/DEAH box helicase [K10843; EC 5.6.2.4]

Name of this pathway: Nucleotide excision repair - Microbacterium resistens
KEGG pathway mrn03420
Class: Genetic Information Processing > Replication and repair
